One subsystem of Gut microbiome atlas model msp_0235, a genome-scale metabolic model of unclassified Bacteroides (metagenomic species pangenome msp_0235): 9 reactions.
The model file names no subsystems; reactions are grouped by the subsystem or pathway that their identifiers have in BiGG, VMH, KEGG or MetaCyc, so a group may be only a fragment of its pathway.

- ATP + Ala-Ala + UDP-N-acetylmuramoyl-L-alanyl-D-glutamyl-L-lysine -> ADP + Phosphate + H+ + UDP-N-acetylmuramoyl-L-alanyl-D-glutamyl-L-lysyl-D-alanyl-D-alanine in the cytosol. UDP-N-acetylmuramoyl-L-alanyl-D-glutamyl-L-lysine:alanyl-D-alanine (EC 6.3.2.10), no gene assigned.
- ATP + Ala-Ala + UDP-N-acetylmuramoyl-L-alanyl-gamma-D-glutamyl-L-lysine -> ADP + Phosphate + H+ + UDPMurAc(oyl-L-Ala-D-gamma-Glu-L-Lys-D-Ala-D-Ala) in the cytosol. UDP-N-acetylmuramoyl-L-alanyl-D-glutamyl-L-lysine:alanyl-D-alanine (EC 6.3.2.10), no gene assigned.
- Undecaprenylphosphate + UDPMurAc(oyl-L-Ala-D-gamma-Glu-L-Lys-D-Ala-D-Ala) <-> UMP + MurAc(oyl-L-Ala-D-gamma-Glu-L-Lys-D-Ala-D-Ala)-diphospho- undecaprenol in the cytosol. UDPMurAc(oyl-L-Ala-D-gamma-Glu-L-Lys-D-Ala-D-Ala):undecaprenyl- (EC 2.7.8.13), no gene assigned.
- Undecaprenylphosphate + UDP-N-acetylmuramoyl-L-alanyl-D-glutamyl-6-carboxy-L-lysyl-D-alanyl- D-alanine <-> UMP + Undecaprenyl-diphospho-N-acetylmuramoyl-L-alanyl-D-glutamyl-meso-2-6-diaminopimeloyl-D-alanyl-D-alanine in the cytosol. UDPMurAc(oyl-L-Ala-D-gamma-Glu-L-Lys-D-Ala-D-Ala):undecaprenyl- (EC 2.7.8.13), no gene assigned.
- UDP-N-acetylglucosamine + Undecaprenyl-diphospho-N-acetylmuramoyl-L-alanyl-D-glutamyl-meso-2-6-diaminopimeloyl-D-alanyl-D-alanine <-> UDP + Undecaprenyl-diphospho-N-acetylmuramoyl--N-acetylglucosamine-L-ala-D-glu-meso-2-6-diaminopimeloyl-D-ala-D-ala in the cytosol. UDP-N-acetylglucosamine-N-acetylmuramyl-(pentapeptide)pyrophosphoryl-undecaprenol N-acetylglucosamine transferase (EC 2.4.1.227), no gene assigned.
- UDP-N-acetylglucosamine + MurAc(oyl-L-Ala-D-gamma-Glu-L-Lys-D-Ala-D-Ala)-diphospho- undecaprenol <-> UDP + Undecaprenyl-diphospho-N-acetylmuramoyl-(N-acetylglucosamine)-L-alanyl-gamma-D-glutamyl-L-lysyl-D-alanyl-D-alanine in the cytosol. UDP-N-acetylglucosamine-N-acetylmuramyl-(pentapeptide)pyrophosphoryl-undecaprenol N-acetylglucosamine transferase (EC 2.4.1.227), no gene assigned.
- ATP + NH3 + Undecaprenyl-diphospho-N-acetylmuramoyl-(N-acetylglucosamine)-L-alanyl-gamma-D-glutamyl-L-lysyl-D-alanyl-D-alanine -> ADP + Phosphate + H+ + Undecaprenyl-diphospho-N-acetylmuramoyl-(N-acetylglucosamine)-L-alanyl-D-isoglutaminyl-L-lysyl-D-alanyl-D-alanine in the cytosol. Undecaprenyl-diphospho-N-acetylmuramoyl-(N-acetylglucosamine)- (EC 6.3.1.2), no gene assigned.
- ATP + Undecaprenol -> ADP + Undecaprenylphosphate in the cytosol. ATP:undecaprenol phosphotransferase (EC 2.7.1.66), no gene assigned.
- H2O + Bactoprenyl diphosphate -> Phosphate + H+ + Undecaprenylphosphate in the cytosol. Undecaprenyl-diphosphate phosphohydrolase (EC 3.6.1.27), no gene assigned.

Subsystem: Peptidoglycan biosynthesis